Organism: Desulfobacca acetoxidans DSM 11109. Proteins placed by automatic annotation (unreviewed entries).

Member: demethylmenaquinone methyltransferase (EC 2.1.1.163). Genes: menG (Desac_2277, F2NFI2)
  a 2-demethylmenaquinol + S-adenosyl-L-methionine = a menaquinol + S-adenosyl-L-homocysteine + H(+) [RHEA:42640]

Pathway: ubiquinone biosynthesis (cofactor biosynthesis) in Desulfobacca acetoxidans DSM 11109.
